Naphthalene degradation in Agreia sp. Leaf335
Subsystem of Agreia_sp__Leaf335_SEED_model (roschlec/phdproject), a genome-scale metabolic model of Agreia sp. Leaf335. It holds 10 reactions and 5 genes.
The model file names no subsystems; reactions are grouped by the subsystem or pathway that their identifiers have in BiGG, VMH, KEGG or MetaCyc, so a group may be only a fragment of its pathway.

1. rxn04723, EC 1.2.1.-
   H2O + NAD + 3-Methylsalicylaldehyde <=> NADH + 2 H+ + 3-Methylsalicylate  (cytosol_0)
   Genes: fig|1736340.4.peg.568

2. salicylate NADH oxygen oxidoreductase 1 hydroxylating decarboxylating, EC 1.14.13.1
   NADH + O2 + 2 H+ + 3-Methylsalicylate => H2O + NAD + CO2 + 3-Methylcatechol  (cytosol_0)
   Genes: fig|1736340.4.peg.216

3. 2 naphthylmethanol NAD oxidoreductase, EC 1.1.1.1
   NAD + (2-Naphthyl)methanol <=> NADH + H+ + 2-Naphthaldehyde  (cytosol_0)
   Genes: fig|1736340.4.peg.3357 or fig|1736340.4.peg.3279 or fig|1736340.4.peg.918

4. rxn04737, EC 1.2.1.-
   H2O + NAD + 2-Naphthaldehyde <=> NADH + 2 H+ + 2-Naphthoic acid  (cytosol_0)
   Genes: fig|1736340.4.peg.568

5. salicylaldehyde:NAD+ oxidoreductase, EC 1.2.1.-, 1.2.1.65
   H2O + NAD + Salicylaldehyde <=> NADH + 2 H+ + SALC  (cytosol_0)
   Genes: fig|1736340.4.peg.568

6. salicylate NADH oxygen oxidoreductase 1 hydroxylating decarboxylating, EC 1.14.13.1
   NADH + O2 + 2 H+ + m-Cresotic acid => H2O + NAD + CO2 + 4-Methylcatechol  (cytosol_0)
   Genes: fig|1736340.4.peg.216

7. 1 hydroxymethylnaphthalene NAD oxidoreductase, EC 1.1.1.1
   NAD + 1-Naphthalenemethanol <=> NADH + H+ + 1-Naphthaldehyde  (cytosol_0)
   Genes: fig|1736340.4.peg.3357 or fig|1736340.4.peg.3279 or fig|1736340.4.peg.918

8. rxn04727, EC 1.2.1.-
   H2O + NAD + 1-Naphthaldehyde <=> NADH + 2 H+ + 1-Naphthoic acid  (cytosol_0)
   Genes: fig|1736340.4.peg.568

9. rxn04744, EC 1.2.1.-
   H2O + NAD + 4-Hydroxymethylsalicylaldehyde <=> NADH + 2 H+ + 4-Hydroxymethylsalicylate  (cytosol_0)
   Genes: fig|1736340.4.peg.568

10. salicylate NADH oxygen oxidoreductase 1 hydroxylating decarboxylating, EC 1.14.13.1
   NADH + O2 + 2 H+ + 4-Hydroxymethylsalicylate => H2O + NAD + CO2 + 4-Hydroxymethylcatechol  (cytosol_0)
   Genes: fig|1736340.4.peg.216